A KEGG organism pathway
Organism: Pontimonas salivibrio (Prokaryotes > Bacteria > Actinomycetota > Pontimonas)
Derived from the reference map by orthology, which does not show that the pathway is active here.
Only part of this genome's gene assignments is listed here.

## Reactions
1-(5-Phospho-D-ribosyl)-ATP => Phosphoribosyl-AMP. 1-(5-Phospho-D-ribosyl)-ATP + H2O <=> Phosphoribosyl-AMP + Diphosphate (R04035, EC 3.6.1.31). Catalysed by phosphoribosyl-ATP pyrophosphohydrolase: C3B54_111087.
L-Histidinol phosphate => L-Histidinol. L-Histidinol phosphate + H2O <=> L-Histidinol + Orthophosphate (R03013, EC 3.1.3.15). Catalysed by histidinol-phosphatase: C3B54_111472.
Imidazole-4-acetaldehyde => Imidazole-4-acetate. Imidazole-4-acetaldehyde + NAD+ + H2O <=> Imidazole-4-acetate + NADH + H+ (R04065, EC 1.2.1.3). Catalysed by aldehyde dehydrogenase (NAD+): C3B54_11803.

Name of this pathway: Histidine metabolism - Pontimonas salivibrio
KEGG pathway psai00340
Class: Metabolism > Amino acid metabolism

## Modules complete in this genome
Histidine biosynthesis, PRPP => histidine (M00026)
